AMP biosynthesis via de novo pathway in Pyrobaculum aerophilum str. IM2

Class: Purine metabolism. Proteins placed by automatic annotation (unreviewed entries).

Sub-pathway: AMP from IMP
Step 1 of 2: adenylosuccinate synthase (EC 6.3.4.4). Genes: purA (PAE0974, Q8ZY26)
  IMP + L-aspartate + GTP = N(6)-(1,2-dicarboxyethyl)-AMP + GDP + phosphate + 2 H(+) [RHEA:15753]
Step 2 of 2: adenylosuccinate lyase (EC 4.3.2.2). Genes: PAE0972 (Q8ZY28)
  N(6)-(1,2-dicarboxyethyl)-AMP = fumarate + AMP [RHEA:16853]
  (2S)-2-[5-amino-1-(5-phospho-beta-D-ribosyl)imidazole-4-carboxamido]succinate = 5-amino-1-(5-phospho-beta-D-ribosyl)imidazole-4-carboxamide + fumarate [RHEA:23920]
